Organism: Luteibacter anthropi. Proteins placed by automatic annotation (unreviewed entries).

Member: glucosamine-1-phosphate N-acetyltransferase (EC 2.3.1.157); UDP-N-acetylglucosamine diphosphorylase (EC 2.7.7.23). Genes: glmU (HBF25_02280, A0A7X5ZH43)
  alpha-D-glucosamine 1-phosphate + acetyl-CoA = N-acetyl-alpha-D-glucosamine 1-phosphate + CoA + H(+) [RHEA:13725]
  N-acetyl-alpha-D-glucosamine 1-phosphate + UTP + H(+) = UDP-N-acetyl-alpha-D-glucosamine + diphosphate [RHEA:13509]
Member: UDP-3-O-(3-hydroxymyristoyl)glucosamine N-acyltransferase (EC 2.3.1.191). Genes: lpxD (HBF25_09815, A0A7X5ZIH4)
  a UDP-3-O-[(3R)-3-hydroxyacyl]-alpha-D-glucosamine + a (3R)-hydroxyacyl-[ACP] = a UDP-2-N,3-O-bis[(3R)-3-hydroxyacyl]-alpha-D-glucosamine + holo-[ACP] + H(+) [RHEA:53836]
Member: lipid-A-disaccharide synthase (EC 2.4.1.182). Genes: lpxB (HBF25_09800, A0A7X5UAC1)
  a lipid X + a UDP-2-N,3-O-bis[(3R)-3-hydroxyacyl]-alpha-D-glucosamine = a lipid A disaccharide + UDP + H(+) [RHEA:67828]

Pathway: LPS lipid A biosynthesis (bacterial outer membrane biogenesis) in Luteibacter anthropi.
